Organism: Blautia wexlerae. Proteins placed by automatic annotation (unreviewed entries).

Sub-pathway: sirohydrochlorin from precorrin-2
Step 1 of 1: precorrin-2 dehydrogenase (EC 1.3.1.76). Genes: sirC (BWLFYP14_00127, A0A174P6Q4)
  precorrin-2 + NAD(+) = sirohydrochlorin + NADH + 2 H(+) [RHEA:15613]

Pathway: siroheme biosynthesis (porphyrin-containing compound metabolism) in Blautia wexlerae.
